Mannose degradation

Organism: Phyllostachys edulis
Source: Plant Reactome R-PED-1119595; GO: mannose catabolic process (GO:0019309)

Inferred computationally, by protein orthology, from the curated rice pathway; names of forms and residue numbers follow that pathway's proteins.

Part of: Carbohydrate metabolism

Steps in order:

Reaction 1: Mannokinase
Man + ATP -> Man6P + ADP
Takes place in: cytosol
Catalyst: Homologues of hexokinase 3 (LOC_OS01G71320), mannokinase activity (EC 2.7.1.7)
Where:
  Man = D-mannopyranose
  Man6P = D-mannopyranose 6-phosphate(2-)
  Homologues of hexokinase 3 (LOC_OS01G71320) = any of PH01000393G0380, PH01000669G0370
Next: step 2
Leads on, in another pathway, to: Conversion of M6P to M1P (in GDP-mannose metabolism); Conversion of F6P to M6P (in GDP-mannose metabolism)

Reaction 2: mannose-6-phosphate->fructose-6-phosphate
Man6P -> Fru(6)P
Takes place in: cytosol
Where:
  Fru(6)P = beta-D-fructofuranose 6-phosphate(2-)
Follows, from another pathway: Conversion of G6P to F6P (in Ascorbate biosynthesis)

Participating genes (2): PH01000393G0380, PH01000669G0370